Redox homeostasis > glutathione-based redox regulation > glutathione S-transferase activities > class zeta glutathione S-transferase
Digitaria exilis, MapMan bin assignment (PLAZA 5.0)

Identifier: 10.3.3.1
Parent bin: Redox homeostasis > glutathione-based redox regulation > glutathione S-transferase activities

Genes assigned to this bin (7):
- Dexi1B01G0016360
- Dexi3A01G0005710
- Dexi8B01G0006400
- Dexi3B01G0005690
- Dexi8A01G0007400
- Dexi1A01G0017500
- Dexi3B01G0005740
